A KEGG organism pathway
Organism: Butyrivibrio hungatei (Prokaryotes > Bacteria > Clostridia > Butyrivibrio)
Derived from the reference map by orthology, which does not show that the pathway is active here.

[Interactions and regulation (reference wiring, genes placed by orthology)]
  Orthophosphoric monoester is linked to the complex of bhn_I2632 [phnC] + bhn_I2630 [phnE]/bhn_I2631 [phnE] + bhn_I2633 [phnD] (relation type not given).
  Lipopolysaccharide is linked to the complex of bhn_I0451 [wzt] + bhn_I0450 [wzm] (relation type not given).
  Teichoic acid is linked to bhn_I0534 [tagH] (relation type not given).
  Spermidine/Putrescine is linked to the complex of bhn_I1472 [potA] + bhn_I1473 [potB] + bhn_I1474 [potC] + bhn_I1475 [potD] (relation type not given).
  Fe3+ is linked to the complex of bhn_I2738 [afuC] + bhn_I2739 [afuB] + bhn_I2743 [afuA]/bhn_I2740 [afuA] (relation type not given).
  L-Cystine is linked to the complex of bhn_I1802 [tcyC] + bhn_I1803 [tcyB] + bhn_I1801 [tcyA] (relation type not given).
  L-Arginine/L-Lysine/L-Histidine is linked to the complex of bhn_I0125 [artP] + bhn_I0126 [artQ] + bhn_I0127 [artR] (relation type not given).
  Maltose/Maltodextrin is linked to bhn_I2577 [msmX]/bhn_I2623 [msmX] (relation type not given).
  Galactose oligosaccharide/Cyclomaltodextrin/Maltodextrin is linked to the complex of bhn_I2577 [msmX]/bhn_I2623 [msmX] + bhn_I1819 [ganQ] + bhn_I1820 [ganP] + bhn_I1821 [cycB]/bhn_I1652 [cycB] (relation type not given).
  L-Valine/L-Leucine/L-Isoleucine is linked to the complex of bhn_I2339 [livF] + bhn_I2340 [livG] + bhn_I2341 [livM] + bhn_I2342 [livH] + bhn_I2343 [livK] (relation type not given).
  Bacitracin is linked to the complex of bhn_I2004 [braD] + bhn_I2003 [braE] (relation type not given).
  Melibiose/Raffinose/Isomaltotriose is linked to the complex of bhn_I2577 [msmX]/bhn_I2623 [msmX] + bhn_I1739 [msmG]/bhn_I2102 [msmG] + bhn_I1740 [msmF]/bhn_I2103 [msmF] + bhn_I1741 [msmE]/bhn_I2698 [msmE]/bhn_I2104 [msmE] (relation type not given).
  Mannitol/D-Sorbitol is linked to bhn_I2577 [msmX]/bhn_I2623 [msmX] (relation type not given).
  D-Methionine is linked to the complex of bhn_I2358 [metN] + bhn_I2359 [metI] + bhn_I2357 [metQ] (relation type not given).
  Sucrose/Maltose/alpha,alpha-Trehalose is linked to bhn_I2577 [msmX]/bhn_I2623 [msmX] (relation type not given).
  Aldotetraouronic acid is linked to the complex of bhn_I2534 [lplC] group (bhn_I2534 [lplC], bhn_I2545 [lplC], bhn_I0824 [lplC], bhn_I0105 [lplC], bhn_I1930 [lplC], bhn_I0187 [lplC], bhn_I2041 [lplC], bhn_I2193 [lplC], bhn_I2229 [lplC], bhn_I1585 [lplC]) + bhn_I1586 [lplB] group (bhn_I1586 [lplB], bhn_I2535 [lplB], bhn_I2546 [lplB], bhn_I0823 [lplB], bhn_I0104 [lplB], bhn_I1931 [lplB], bhn_I0186 [lplB], bhn_I2042 [lplB], bhn_I2194 [lplB], bhn_I2230 [lplB]) + bhn_I0800 [lplA] group (bhn_I0800 [lplA], bhn_I2536 [lplA], bhn_I2619 [lplA], bhn_I0106 [lplA], bhn_I1929 [lplA], bhn_I0188 [lplA], bhn_I2040 [lplA], bhn_I2192 [lplA], bhn_I2231 [lplA], bhn_I2544 [lplA], bhn_I0825 [lplA], bhn_I1584 [lplA]) (relation type not given).
  Oligopeptide is linked to the complex of bhn_I0964 [oppF]/bhn_I2682 [oppF]/bhn_I1028 [oppF] + bhn_I0963 [oppD]/bhn_I2683 [oppD]/bhn_I1027 [oppD] + bhn_I0962 [oppC]/bhn_I2684 [oppC]/bhn_I1026 [oppC] + bhn_I0961 [oppB]/bhn_I2685 [oppB]/bhn_I1025 [oppB] + bhn_I0960 [oppA] group (bhn_I0960 [oppA], bhn_I2686 [oppA], bhn_I1029 [oppA], bhn_I0143 [oppA]) (relation type not given).
  Cellobiose is linked to bhn_I2577 [msmX]/bhn_I2623 [msmX] (relation type not given).
  alpha-1,5-L-Arabinobiose/alpha-1,5-L-Arabinotriose/alpha-1,5-L-Arabinotetraose is linked to bhn_I2577 [msmX]/bhn_I2623 [msmX] (relation type not given).
  Chitobiose is linked to bhn_I2577 [msmX]/bhn_I2623 [msmX] (relation type not given).
  D-Glucose/D-Mannose is linked to bhn_I2577 [msmX]/bhn_I2623 [msmX] (relation type not given).
  Adenosine/Inosine/Uridine is linked to the complex of bhn_I1731 [bmpA]/bhn_I1263 [bmpA] + bhn_I1728 [nupC]/bhn_I1266 [nupC] + bhn_I1730 [nupA]/bhn_I1264 [nupA] + bhn_I1265 [nupB]/bhn_I1729 [nupB] (relation type not given).
  Zinc cation is linked to the complex of bhn_I2588 [znuC] + bhn_I2587 [znuB] + bhn_I2589 [znuA] (relation type not given).
  Methyl beta-D-galactoside is linked to bhn_I0756 [mglB] (relation type not given).
  D-Xylose is linked to bhn_I0955 [xylF] (relation type not given).
  AI-2/D-Ribose/D-Xylose is linked to bhn_I0952 [rbsB] (relation type not given).
  D-Galactofuranose is linked to the complex of bhn_I0990 [ytfQ]/bhn_I0987 [ytfQ] + bhn_I0991 [ytfR] + bhn_I0992 [ytfT]/bhn_I0993 [ytfT] (relation type not given).
  Cobalt ion is linked to the complex of bhn_I2217 [cbiQ] + bhn_I2218 [cbiM] + bhn_I2216 [cbiO] (relation type not given).
  Nickel is linked to the complex of bhn_I2217 [cbiQ] + bhn_I2218 [cbiM] + bhn_I2216 [cbiO] (relation type not given).
  Biotin is linked to bhn_I1057 [bioY] (relation type not given).
  Biotin is linked to the complex of bhn_I1219 [ecfT] group (bhn_I1219 [ecfT], bhn_I1735 [ecfT], bhn_I0780 [ecfT], bhn_I2024 [ecfT]) + bhn_I2026 [ecfA1] + bhn_I1057 [bioY] + bhn_I2025 [ecfA2] (relation type not given).

[Genes]
  bhn_I2743: ABC transporter substrate-binding protein [K02012]
  bhn_I2740: ABC transporter substrate-binding protein [K02012]
  bhn_I2739: ABC transporter permease protein [K02011]
  bhn_I2738: ABC transporter ATP-binding protein [K02010; EC 7.2.2.7]
  bhn_I1475: spermidine/putrescine ABC transporter substrate-binding protein [K11069]
  bhn_I1474: spermidine/putrescine ABC transporter permease protein [K11070]
  bhn_I1473: spermidine/putrescine ABC transporter permease protein [K11071]
  bhn_I1472: spermidine/putrescine ABC transporter ATP-binding protein [K11072; EC 7.6.2.11]
  bhn_I2577: sugar ABC transporter ATP-binding protein [K10112; EC 7.5.2.-]
  bhn_I2623: sugar ABC transporter ATP-binding protein [K10112; EC 7.5.2.-]
  bhn_I1821: sugar ABC transporter substrate-binding protein [K15770]
  bhn_I1652: sugar ABC transporter substrate-binding protein [K15770]
  bhn_I1820: sugar ABC transporter permease protein [K15771]
  bhn_I1819: sugar ABC transporter permease protein [K15772]
  bhn_I1741: sugar ABC transporter substrate-binding protein [K10117]
  bhn_I2698: sugar ABC transporter substrate-binding protein [K10117]
  bhn_I2104: sugar ABC transporter substrate-binding protein [K10117]
  bhn_I1740: sugar ABC transporter permease protein [K10118]
  bhn_I2103: sugar ABC transporter permease protein [K10118]
  bhn_I1739: sugar ABC transporter permease protein [K10119]
  bhn_I2102: sugar ABC transporter permease protein [K10119]
  bhn_I0800: sugar ABC transporter substrate-binding protein [K17318]
  bhn_I2536: sugar ABC transporter substrate-binding protein [K17318]
  bhn_I2619: sugar ABC transporter substrate-binding protein [K17318]
  bhn_I0106: sugar ABC transporter substrate-binding protein [K17318]
  bhn_I1929: sugar ABC transporter substrate-binding protein [K17318]
  bhn_I0188: sugar ABC transporter substrate-binding protein [K17318]
  bhn_I2040: sugar ABC transporter substrate-binding protein [K17318]
  bhn_I2192: sugar ABC transporter substrate-binding protein [K17318]
  bhn_I2231: sugar ABC transporter substrate-binding protein [K17318]
  bhn_I2544: sugar ABC transporter substrate-binding protein [K17318]
  bhn_I0825: sugar ABC transporter substrate-binding protein [K17318]
  bhn_I1584: sugar ABC transporter substrate-binding protein [K17318]
  bhn_I1586: sugar ABC transporter permease protein [K17319]
  bhn_I2535: sugar ABC transporter permease protein [K17319]
  bhn_I2546: sugar ABC transporter permease protein [K17319]
  bhn_I0823: sugar ABC transporter permease protein [K17319]
  bhn_I0104: sugar ABC transporter permease protein [K17319]
  bhn_I1931: sugar ABC transporter permease protein [K17319]
  bhn_I0186: sugar ABC transporter permease protein [K17319]
  bhn_I2042: sugar ABC transporter permease protein [K17319]
  bhn_I2194: sugar ABC transporter permease protein [K17319]
  bhn_I2230: sugar ABC transporter permease protein [K17319]
  bhn_I2534: sugar ABC transporter permease protein [K17320]
  bhn_I2545: sugar ABC transporter permease protein [K17320]
  bhn_I0824: sugar ABC transporter permease protein [K17320]
  bhn_I0105: sugar ABC transporter permease protein [K17320]
  bhn_I1930: sugar ABC transporter permease protein [K17320]
  bhn_I0187: sugar ABC transporter permease protein [K17320]
  bhn_I2041: sugar ABC transporter permease protein [K17320]
  bhn_I2193: sugar ABC transporter permease protein [K17320]
  bhn_I2229: sugar ABC transporter permease protein [K17320]
  bhn_I1585: sugar ABC transporter permease protein [K17320]
  bhn_I0956: xylose ABC transporter substrate-binding protein [K10546]
  bhn_I0958: xylose ABC transporter permease protein [K10547]
  bhn_I0957: xylose ABC transporter ATP-binding protein [K10548; EC 7.5.2.-]
  bhn_I1731: ABC transporter substrate-binding protein [K07335]
  bhn_I1263: ABC transporter substrate-binding protein [K07335]
  bhn_I1265: ABC transporter permease protein [K23535]
  bhn_I1729: ABC transporter permease protein [K23535]
  bhn_I1728: ABC transporter permease protein [K23536]
  bhn_I1266: ABC transporter permease protein [K23536]
  bhn_I1730: ABC transporter ATP-binding protein [K23537]
  bhn_I1264: ABC transporter ATP-binding protein [K23537]
  bhn_I0952: sugar ABC transporter substrate-binding protein [K10439]
  bhn_I0990: sugar ABC transporter substrate-binding protein [K23508]
  bhn_I0987: sugar ABC transporter substrate-binding protein [K23508]
  bhn_I0992: sugar ABC transporter permease protein [K23509]
  bhn_I0993: sugar ABC transporter permease protein [K23509]
  bhn_I0991: sugar ABC transporter ATP-binding protein [K10820; EC 7.5.2.9]
  bhn_I0756: sugar ABC transporter substrate-binding protein [K10540]
  bhn_I0955: xylose ABC transporter substrate-binding protein [K10543]
  bhn_I2633: phosphonate ABC transporter substrate-binding protein [K02044]
  bhn_I2630: phosphonate ABC transporter permease protein [K02042]
  bhn_I2631: phosphonate ABC transporter permease protein [K02042]
  bhn_I2632: phosphonate ABC transporter ATP-binding protein [K02041; EC 7.3.2.2]
  bhn_I1801: amino acid ABC transporter substrate-binding protein [K02424]
  bhn_I1803: amino acid ABC transporter permease protein [K10009]
  bhn_I1802: amino acid ABC transporter ATP-binding protein [K10010; EC 7.4.2.1]
  bhn_I0125: amino acid ABC transporter substrate-binding protein [K23059]
  bhn_I0126: amino acid ABC transporter permease protein [K17077]
  bhn_I0127: amino acid ABC transporter ATP-binding protein [K23060; EC 7.4.2.1]
  bhn_I2343: branched-chain amino acid ABC transporter substrate-binding protein [K01999]
  bhn_I2342: branched-chain amino acid ABC transporter permease protein [K01997]
  bhn_I2341: branched-chain amino acid ABC transporter permease protein [K01998]
  bhn_I2340: branched-chain amino acid ABC transporter ATP-binding protein [K01995]
  bhn_I2339: branched-chain amino acid ABC transporter ATP-binding protein [K01996]
  bhn_I2357: metal ion ABC transporter substrate-binding protein [K02073]
  bhn_I2359: metal ion ABC transporter permease protein [K02072]
  bhn_I2358: metal ion ABC transporter ATP-binding protein [K02071]
  bhn_I0960: nickel/peptide ABC transporter substrate-binding protein [K15580]
  bhn_I2686: nickel/peptide ABC transporter substrate-binding protein [K15580]
  bhn_I1029: nickel/peptide ABC transporter substrate-binding protein [K15580]
  bhn_I0143: nickel/peptide ABC transporter substrate-binding protein [K15580]
  bhn_I0961: nickel/peptide ABC transporter permease protein [K15581]
  bhn_I2685: nickel/peptide ABC transporter permease protein [K15581]
  bhn_I1025: nickel/peptide ABC transporter permease protein [K15581]
  bhn_I0962: nickel/peptide ABC transporter permease protein [K15582]
  bhn_I2684: nickel/peptide ABC transporter permease protein [K15582]
  bhn_I1026: nickel/peptide ABC transporter permease protein [K15582]
  bhn_I0963: nickel/peptide ABC transporter ATP-binding protein [K15583]
  bhn_I2683: nickel/peptide ABC transporter ATP-binding protein [K15583]
  bhn_I1027: nickel/peptide ABC transporter ATP-binding protein [K15583]
  bhn_I0964: nickel/peptide ABC transporter ATP-binding protein [K10823]
  bhn_I2682: nickel/peptide ABC transporter ATP-binding protein [K10823]
  bhn_I1028: nickel/peptide ABC transporter ATP-binding protein [K10823]
  bhn_I2589: Mn2+/Zn2+ ABC transporter substrate-binding protein [K09815]
  bhn_I2587: Mn2+/Zn2+ ABC transporter permease subunit [K09816]
  bhn_I2588: Mn2+/Zn2+ ABC transporter ATP-binding subunit [K09817; EC 7.2.2.20]
  bhn_I2218: cobalamin biosynthesis protein CbiM [K02007]
  bhn_I2217: cobalt ABC transporter permease protein [K02008]
  bhn_I2216: cobalt ABC transporter ATP-binding protein [K02006]
  bhn_I1057: BioY family protein [K03523]
  bhn_I1219: cobalt ABC transporter permease protein [K16785]
  bhn_I1735: cobalt ABC transporter permease protein [K16785]
  bhn_I0780: cobalt ABC transporter permease protein [K16785]
  bhn_I2024: cobalt ABC transporter permease protein [K16785]
  bhn_I2026: cobalt ABC transporter ATP-binding protein [K16786; EC 7.-.-.-]
  bhn_I2025: cobalt ABC transporter ATP-binding protein [K16787; EC 7.-.-.-]
  bhn_I0450: polysaccharide/polyol phosphate ABC transporter permease protein [K09690]
  bhn_I0451: polysaccharide/polyol phosphate ABC transporter ATP-binding protein [K09691; EC 7.5.2.14]
  bhn_I0534: polysaccharide/polyol phosphate ABC transporter ATP-binding protein [K09693; EC 7.5.2.4]
  bhn_I2003: ABC transporter permease protein [K19084]
  bhn_I2004: ABC transporter ATP-binding protein [K19083]
  bhn_I2466: cell division protein FtsX [K09811]
  bhn_I2467: cell division protein FtsE [K09812]
  bhn_I1226: hypothetical protein [K16919]
  bhn_I1225: ABC transporter ATP-binding protein [K16921]
  bhn_I1216: ABC transporter ATP-binding/permease protein [K14698; EC 7.-.-.-]
  bhn_I1733: ABC transporter ATP-binding/permease protein [K14698; EC 7.-.-.-]
  bhn_I1217: ABC transporter ATP-binding/permease protein [K14699; EC 7.-.-.-]
  bhn_I1732: ABC transporter ATP-binding/permease protein [K14699; EC 7.-.-.-]
  bhn_I2168: ABC transporter ATP-binding/permease protein [K18889]
  bhn_I1961: ABC transporter ATP-binding/permease protein [K18889]
  bhn_I2167: ABC transporter ATP-binding/permease protein [K18890]
  bhn_I1960: ABC transporter ATP-binding/permease protein [K18890]
  bhn_I1900: ABC transporter ATP-binding/permease protein [K18887]
  bhn_I1533: ABC transporter ATP-binding/permease protein [K18887]
  bhn_I1532: ABC transporter ATP-binding/permease protein [K18888]
  bhn_I1899: ABC transporter ATP-binding/permease protein [K18888]

[Compounds on the reference map, across all species]
Orthophosphate; L-Glutamate; D-Glucose; Heme; Manganese; Glycine; Zinc cation; L-Alanine; L-Lysine; L-Aspartate; Glutathione; Sulfate; L-Arginine; L-Glutamine; L-Serine; Copper; L-Ornithine; L-Phenylalanine; Urea; Nitrite; Sucrose; sn-Glycerol 3-phosphate; D-Fructose; Oligopeptide; Dipeptide; Choline; Glycerol; Biotin; D-Ribose; L-Leucine; Putrescine; L-Histidine; myo-Inositol; N-Acetyl-D-glucosamine; L-Proline; L-Amino acid; D-Mannose; Cobalt ion; D-Xylose; L-Valine; Cellobiose; L-Threonine; Maltose; Adenosine; Lactose; Nitrate; Taurine; Riboflavin; L-Arabinose; HCO3-; Nickel; Inosine; Uridine; Spermidine; Thiosulfate; Deoxyguanosine; D-Galacturonate; Lipopolysaccharide; Thiamine; Xylitol; Guanosine; Mannitol; L-Isoleucine; 5-Aminolevulinate; Pectate; Cytidine; Carnitine; L-Cystine; Raffinose; Erythritol; Deoxyuridine; Deoxyadenosine; Betaine; D-Sorbitol; D-Methionine; Phospholipid; Deoxycytidine; Choline sulfate; Cyclomaltodextrin; alpha,alpha-Trehalose; Orthophosphoric monoester; Hydroxyproline; Inositol 1-phosphate; 4-Trimethylammoniobutanoate; 4-Amino-5-hydroxymethyl-2-methylpyrimidine; Sodium cation; Cyanate; D-Allose; Phthalate; Xylobiose; Bacitracin; Chitobiose; Nopaline; D-Rhamnose; Xanthosine; Lipoprotein; Maltotriose; Maltodextrin; Oleandomycin; Isomaltotriose; Digalacturonate; 2-Aminoethylphosphonate; Galactose oligosaccharide; Methyl beta-D-galactoside; (E)-4-(Trimethylammonio)but-2-enoate; Octopine; Ciprofloxacin; Melibiose; Deoxyinosine; Vitamin B12; Fe(III)hydroxamate; Fe(III)dicitrate; Fe-enterobactin; Molybdate; Norfloxacin; Capsular polysaccharide; Lipo-oligosaccharide; Teichoic acid; Hemine; Sparfloxacin; Moxifloxacin; Polymyxin B; Colistin sulfate; Fe2+; Fe3+; Alkanesulfonate; Coelichelin; AI-2; Mannopine; Nickel(2+); N-Formyl-4-amino-5-aminomethyl-2-methylpyrimidine; alpha-1,5-L-Arabinobiose; alpha-1,5-L-Arabinotriose; alpha-1,5-L-Arabinotetraose; Aldotetraouronic acid; Tungstate; D-Galactofuranose; S-Methyl-L-cysteine; Maltotetraose

This pathway is ABC transporters - Butyrivibrio hungatei.
KEGG pathway bhu02010
Class: Environmental Information Processing > Membrane transport

The ATP-binding cassette (ABC) transporters form one of the largest known protein families, and are widespread in bacteria, archaea, and eukaryotes. They couple ATP hydrolysis to active transport of a wide variety of substrates such as ions, sugars, lipids, sterols, peptides, proteins, and drugs. The structure of a prokaryotic ABC transporter usually consists of three components; typically two integral membrane proteins each having six transmembrane segments, two peripheral proteins that bind and hydrolyze ATP, and a periplasmic (or lipoprotein) substrate-binding protein. Many of the genes for the three components form operons as in fact observed in many bacterial and archaeal genomes. On the other hand, in a typical eukaryotic ABC transporter, the membrane spanning protein and the ATP-binding protein are fused, forming a multi-domain protein with the membrane-spanning domain (MSD) and the nucleotide-binding domain (NBD).
